GDP-alpha-D-mannose biosynthesis in Rhamnella rubrinervis

Class: Nucleotide-sugar biosynthesis. Proteins placed by automatic annotation (unreviewed entries).

Sub-pathway: alpha-D-mannose 1-phosphate from D-fructose 6-phosphate
Step 1 of 2: mannose-6-phosphate isomerase (EC 5.3.1.8). Genes: FNV43_RR21162 (A0A8K0GXK6), FNV43_RR13867 (A0A8K0H1X8)
  D-mannose 6-phosphate = D-fructose 6-phosphate [RHEA:12356]
Step 2 of 2: phosphomannomutase (EC 5.4.2.8). Genes: FNV43_RR15225 (A0A8K0GU15)
  alpha-D-mannose 1-phosphate = D-mannose 6-phosphate [RHEA:11140]

Not placed at a step:
Other members. Genes: FNV43_RR24748 (A0A8K0GTG8), FNV43_RR09806 (A0A8K0HAQ6)
